One subsystem of 2841596.3 (emmamglass/ProbioticsAndWomensHealth), a genome-scale metabolic model of Hallella faecis: 16 reactions and 16 genes.
The model file names no subsystems; reactions are grouped by the subsystem or pathway that their identifiers have in BiGG, VMH, KEGG or MetaCyc, so a group may be only a fragment of its pathway.
Gene identifiers with a prefix, such as pdt:Prede_0137, appear to be sequence matches in KEGG and can belong to other species.

- H2O + UDP-2,3-bis(3-hydroxytetradecanoyl)glucosamine → 2 H+ + UMP + Lipid X in the cytosol. Udp-2,3-Diacylglucosamine Pyrophosphatase (EC 3.6.1.54), encoded by pdt:Prede_0137.
- UDP-2,3-bis(3-hydroxytetradecanoyl)glucosamine + Lipid X ⇌ Lipid A disaccharide + UDP in the cytosol. Udp-2,3-Bis(3-Hydroxytetradecanoyl)Glucosamine:2,3-Bis-(3-Hydroxytetradecanoyl)-Alpha-D-Glucosaminyl-1-Phosphate 2,3-Bis(3-Hydroxytetradecanoyl)-Glucosaminyltransferase (EC 2.4.1.182), encoded by pfus:ADJ77_00855.
- Lipid A disaccharide + ATP ⇌ Lipid IV(A) + ADP + H+ in the cytosol. Lipid-A 4'-Kinase (EC 2.7.1.130), encoded by pdt:Prede_1994.
- CMP-KDO + Lipid IV(A) ⇌ KDO-lipid IV(A) + CMP + H+ in the cytosol. Cmp-3-Deoxy-D-Manno-Oct-2-Ulosonate:Lipid Iva 3-Deoxy-D-Manno-Oct-2-Ulosonate Transferase (EC 2.4.99.12), encoded by poc:NCTC13071_02495.
- KDO-lipid IV(A) + ATP ⇌ 4-O-Phospho-alpha-Kdo-(2->6)-lipid IVA + ADP + H+ in the cytosol. Atp:(Kdo)-Lipid Iva 3-Deoxy-Alpha-D-Manno-Oct-2-Ulopyranose 4-Phosphotransferase (EC 2.7.1.166), encoded by pace:A6070_05095.
- CMP-KDO + KDO-lipid IV(A) ⇌ kdo2-lipid iva + CMP + H+ in the cytosol. Cmp-3-Deoxy-D-Manno-Oct-2-Ulosonate:(Kdo)-Lipid Iva 3-Deoxy-D-Manno-Oct-2-Ulosonate Transferase (EC 2.4.99.13), encoded by poc:NCTC13071_02495.
- kdo2-lipid iva + Dodecanoyl-ACP ⇌ Lauroyl-KDO2-lipid IV(A) + ACP in the cytosol. LAUROYLACYLTRAN-RXN (EC 2.3.1.-, 2.3.1.241), encoded by pro:HMPREF0669_00911.
- kdo2-lipid a + ACP ⇌ Lauroyl-KDO2-lipid IV(A) + Myristoyl-ACP in the cytosol. Endotoxin Synthesis (myristoyl transferase) (EC 2.3.1.-), encoded by btrh:F543_17070.
- HMA + UDP-N-acetylglucosamine + H+ ⇌ UDP-3-O-(beta-hydroxymyristoyl)-N-acetylglucosamine + ACP in the cytosol. (R)-3-Hydroxytetradecanoly-[Acyl-Carrier-Protein]:Udp-N-Acetyl-Glucosamine 3-O-(3-Hydroxytetradecanoyl)Transferase (EC 2.3.1.129), encoded by pdt:Prede_0554 or pmz:HMPREF0659_A5478.
- H2O + UDP-3-O-(beta-hydroxymyristoyl)-N-acetylglucosamine ⇌ Acetate + UDP-3-O-(beta-hydroxymyristoyl)-D-glucosamine in the cytosol. LpxC deacetylase (EC 3.5.1.108), encoded by pdt:Prede_0553.
- UDP-2,3-bis(3-hydroxytetradecanoyl)glucosamine + ACP ⇌ UDP-3-O-(beta-hydroxymyristoyl)-D-glucosamine + HMA in the cytosol. (3R)-3-Hydroxymyristoyl-[Acyl-Carrier Protein]:Udp-3-O-[(3R)-3-Hydroxymyristoyl]-Alpha-D-Glucosamine N-Acetyltransferase (EC 2.3.1.191), encoded by pfus:ADJ77_02420.
- D-Glycero-D-manno-heptose1-phosphate + ATP → ADP-D-glycero-D-manno-heptose + PPi in the cytosol. D-glycero-D-manno-hepose 1-phosphate adenyltransferase (EC 2.7.7.70), encoded by bhl:Bache_2115.
- D-Glycero-D-manno-heptose7-phosphate + ATP ⇌ D-Glycero-D-manno-heptose1-7-bisphosphate + ADP + H+ in the cytosol. D-glycero-D-manno-heptose 7-phosphate kinase (EC 2.7.1.167), encoded by bhl:Bache_2115.
- H2O + Phosphoenolpyruvate + D-Arabinose5-phosphate → Phosphate + 3-Deoxy-D-manno-octulosonate8-phosphate in the cytosol. 2-Dehydro-3-deoxy-D-octonate-8-phosphate (EC 2.5.1.55, 4.1.2.16), encoded by pdt:Prede_1924.
- 3-Deoxy-D-manno-octulosonate8-phosphate + H2O → Phosphate + KDO in the cytosol. 3-Deoxy-Manno-Octulosonate-8-Phosphatase (EC 3.1.3.45), encoded by pdt:Prede_0507.
- KDO + CTP → CMP-KDO + PPi + H+ in the cytosol. CTP:3-deoxy-D-manno-octulosonate cytidylyltransferase (EC 2.7.7.38), encoded by lyj:FKV23_08795 or pdt:Prede_0679.

Subsystem: Lipopolysaccharide biosynthesis